One subsystem of EMBL GEMs Rouxiella chamberiensis 130333, a genome-scale metabolic model of Rouxiella chamberiensis 130333: 6 reactions and 13 genes.
The model file names no subsystems; reactions are grouped by the subsystem or pathway that their identifiers have in BiGG, VMH, KEGG or MetaCyc, so a group may be only a fragment of its pathway.

1. Methylglyoxal synthase, EC 4.2.3.3
   Dihydroxyacetone phosphate -> Methylglyoxal + Phosphate  (cytosol)
   Genes: WP_045046400.1 or WP_045049274.1 (can also be spontaneous)

2. Aldose reductase (methylglyoxal), EC 1.1.1.-
   H+ + Methylglyoxal + Nicotinamide adenine dinucleotide phosphate - reduced -> Acetol + Nicotinamide adenine dinucleotide phosphate  (cytosol)
   Genes: WP_045047104.1 or WP_045047503.1 or WP_045048111.1 or WP_045049137.1 or WP_045049408.1

3. D-Lactaldehyde:NAD+ 1-oxidoreductase, EC 1.1.1.79
   H+ + Methylglyoxal + Nicotinamide adenine dinucleotide - reduced -> D-Lactaldehyde + Nicotinamide adenine dinucleotide  (cytosol)
   Genes: WP_045047878.1 or WP_045048202.1

4. Lacaldehyde reductase (R-propane-1,2-diol forming), EC 1.1.1.77
   H+ + D-Lactaldehyde + Nicotinamide adenine dinucleotide - reduced <-> (R)-Propane-1,2-diol + Nicotinamide adenine dinucleotide  (cytosol)

5. Lactoylglutathione lyase, EC 4.4.1.5
   Reduced glutathione + Methylglyoxal -> (R)-S-Lactoylglutathione  (cytosol)
   Genes: WP_045049443.1 or WP_072045048.1

6. Hydroxyacylglutathione hydrolase, EC 3.1.2.6
   H2O + (R)-S-Lactoylglutathione -> Reduced glutathione + H+ + D-Lactate  (cytosol)
   Genes: WP_045049404.1 or WP_052673405.1

Genes: WP_045047104.1, WP_045047503.1, WP_045048111.1, WP_045049137.1, WP_045049408.1, WP_045049404.1, WP_052673405.1, WP_045047878.1, WP_045048202.1, WP_045049443.1, WP_072045048.1, WP_045046400.1, WP_045049274.1

Subsystem: Methylglyoxal Metabolism